One subsystem of AGORA2 Peptoniphilus senegalensis JC140, a genome-scale metabolic model of Peptoniphilus senegalensis JC140, version 2.01: 49 reactions and 21 genes.
Reactions are grouped by the subsystem they have in other AGORA2 strains.

1. 2,3-Cyclic UMP 3-nucleotidohydrolase, EC 3.1.4.16
   2,3-cyclic UMP(1-) + H2O -> 3-UMP(2-) + H+  (cytoplasm)
   Genes: PTSHG_RS06205
   MetaNetX MNXR34

2. 2,3-Cyclic CMP 3-nucleotidohydrolase, EC 3.1.4.16
   2,3-Cyclic CMP + H2O -> 3-cmp + H+  (cytoplasm)
   Genes: PTSHG_RS06205
   MetaNetX MNXR35

3. 2,3-Cyclic AMP 3-nucleotidohydrolase, EC 3.1.4.16
   2,3-Cyclic AMP + H2O -> 3-AMP(2-) + H+  (cytoplasm)
   Genes: PTSHG_RS06205
   MetaNetX MNXR36

4. 2,3-Cyclic GMP 3-nucleotidohydrolase, EC 3.1.4.16
   2,3-Cyclic GMP + H2O -> 3-GMP + H+  (cytoplasm)
   Genes: PTSHG_RS06205
   MetaNetX MNXR37

5. Adenylate Kinase, EC 2.7.4.3
   AMP + ATP <-> 2 ADP  (cytoplasm)
   Genes: PTSHG_RS05580
   Rhea 12976; KEGG R00127; MetaNetX MNXR95450

6. Adenylate Cyclase, EC 4.6.1.1
   ATP -> 3,5-cyclic AMP(1-) + Diphosphate  (cytoplasm)
   Genes: PTSHG_RS02810 or PTSHG_RS02810
   Rhea 15392; KEGG R00089; MetaNetX MNXR95444

7. ADPribose Diphosphatase, EC 3.6.1.13
   ADPribose + H2O -> AMP + 2 H+ + alpha-D-Ribose 5-phosphate  (cytoplasm)
   Genes: PTSHG_RS00240
   MetaNetX MNXR95480

8. 3, 5-Bisphosphate Nucleotidase, EC 3.1.3.7, 3.1.3.97
   H2O + adenosine 3,5-bismonophosphate(4-) -> AMP + phosphate  (cytoplasm)
   Rhea 10043; KEGG R00188; MetaNetX MNXR96321

9. ATPcytidine 5-Phosphotransferase, EC 2.7.1.213, 2.7.1.48
   ATP + Cytidine -> ADP + CMP + H+  (cytoplasm)
   Genes: PTSHG_RS04430
   Rhea 24677; KEGG R00513; MetaNetX MNXR97041

10. cytidine kinase (GTP), EC 2.7.1.213, 2.7.1.48
   Cytidine + GTP -> CMP + GDP + H+  (cytoplasm)
   Genes: PTSHG_RS04430
   Rhea 28165; KEGG R00517; MetaNetX MNXR97042

11. ITPcytidine 5-phosphotransferase, EC 2.7.4.14
   Cytidine + ITP(3-) -> CMP + H+ + IDP(3-)  (cytoplasm)
   Genes: PTSHG_RS00285 or PTSHG_RS06275
   MetaNetX MNXR73711

12. Cytidylate Kinase (CMP), EC 2.7.4.14, 2.7.4.25
   ATP + CMP <-> ADP + CDP  (cytoplasm)
   Genes: PTSHG_RS00285 or PTSHG_RS06275
   Rhea 11603; KEGG R00512; MetaNetX MNXR97047

13. Nucleoside-Diphosphate Kinase (ATP:CDP), EC 2.7.4.6
   ATP + CDP <-> ADP + CTP  (cytoplasm)
   Rhea 25240; KEGG R00570; MetaNetX MNXR101936

14. ribonucleoside-triphosphate reductase (CTP), EC 1.17.4.2
   CTP + Reduced thioredoxin -> dCTP + H2O + Oxidized thioredoxin  (cytoplasm)
   Genes: PTSHG_RS08320
   KEGG R02022; MetaNetX MNXR104076

15. Nucleoside-Diphosphate Kinase (ATP:dCDP), EC 2.7.4.6
   ATP + dCDP <-> ADP + dCTP  (cytoplasm)
   Rhea 27681; KEGG R02326; MetaNetX MNXR101939

16. Ribonucleoside-Diphosphate Reductase (CDP), EC 1.17.4.1
   CDP + Reduced thioredoxin -> dCDP + H2O + Oxidized thioredoxin  (cytoplasm)
   Genes: PTSHG_RS07250 or PTSHG_RS07245
   KEGG R02024; MetaNetX MNXR104064

17. Cytidylate Kinase (dCMP), EC 2.7.4.13, 2.7.4.14, 2.7.4.25
   ATP + dCMP <-> ADP + dCDP  (cytoplasm)
   Genes: PTSHG_RS06275 or PTSHG_RS00285
   Rhea 25097; KEGG R01665; MetaNetX MNXR97053

18. Deoxyguanylate Kinase (dGMP:ATP), EC 2.7.4.12, 2.7.4.13, 2.7.4.8
   ATP + dGMP <-> ADP + dGDP  (cytoplasm)
   Genes: PTSHG_RS02660 or PTSHG_RS04030
   Rhea 12700; KEGG R02090; MetaNetX MNXR97320

19. Nucleoside-Diphosphate Kinase (ATP:dGDP), EC 2.7.4.6
   ATP + dGDP <-> ADP + dGTP  (cytoplasm)
   Rhea 27693; KEGG R01857; MetaNetX MNXR96118

20. Nucleoside triphosphate tripolyhydrolase, EC 3.1.5.1
   dGTP + H2O -> Deoxyguanosine + triphosphate(5-)  (cytoplasm)
   Genes: PTSHG_RS00635
   MetaNetX MNXR69563

21. adenylate kinase (Inorganic triphosphate), EC 2.7.4.3
   AMP + triphosphate(5-) <-> ADP + Diphosphate  (cytoplasm)
   Genes: PTSHG_RS05580
   MetaNetX MNXR480

22. Deoxyuridine Kinase (ATP:Deoxyuridine), EC 2.7.1.145, 2.7.1.21
   ATP + Deoxyuridine -> ADP + dUMP + H+  (cytoplasm)
   Genes: PTSHG_RS02535
   Rhea 28209; KEGG R02099; MetaNetX MNXR97817

23. Deoxyuridine Phosphorylase, EC 2.4.2.1, 2.4.2.2, 2.4.2.3, 2.4.2.4
   Deoxyuridine + phosphate <-> 2-Deoxy-D-ribose 1-phosphate + uracil  (cytoplasm)
   Genes: PTSHG_RS00245 or PTSHG_RS00250
   Rhea 22827; KEGG R02484; MetaNetX MNXR97818

24. Guanosine ribohydrolase, EC 3.2.2.1
   Guanosine + H2O -> Guanine + D-ribose  (cytoplasm)
   Genes: PTSHG_RS03625
   MetaNetX MNXR69180

25. IMP Dehydrogenase, EC 1.1.1.205
   H2O + IMP + NAD+ -> H+ + NADH + Xanthosine 5-phosphate  (cytoplasm)
   Genes: PTSHG_RS00315
   Rhea 11711; KEGG R01130; MetaNetX MNXR100830

26. GMP Synthase, EC 6.3.5.2
   ATP + L-glutamine + H2O + Xanthosine 5-phosphate -> AMP + L-glutamate + GMP + 2 H+ + Diphosphate  (cytoplasm)
   Genes: PTSHG_RS05135
   Rhea 11683; KEGG R01231; MetaNetX MNXR100384

27. Guanylate Kinase (GMP:ATP), EC 2.7.4.8
   ATP + GMP <-> ADP + GDP  (cytoplasm)
   Genes: PTSHG_RS04030 or PTSHG_RS02660
   Rhea 20783; KEGG R00332; MetaNetX MNXR100144

28. guanylate kinase (GMPdATP), EC 2.7.4.8
   dATP + GMP <-> dADP + GDP  (cytoplasm)
   Genes: PTSHG_RS04030 or PTSHG_RS02660
   MetaNetX MNXR69139

29. Nucleoside-Diphosphate Kinase (ATP:dADP), EC 2.7.4.6
   ATP + dADP <-> ADP + dATP  (cytoplasm)
   Rhea 27677; KEGG R01137; MetaNetX MNXR101940

30. ATP:AMP Phosphotransferase Ec:2.7.4.11
   ATP + dAMP(2-) <-> ADP + dADP  (cytoplasm)
   Genes: PTSHG_RS05580
   MetaNetX MNXR68634

31. Inosine hydrolase, EC 3.2.2.8
   H2O + Inosine -> Hypoxanthine + D-ribose  (cytoplasm)
   Genes: PTSHG_RS03625
   MetaNetX MNXR69281

32. Nucleoside-Diphosphate Kinase (ATP:GDP), EC 2.7.4.6
   ATP + GDP <-> ADP + GTP  (cytoplasm)
   Rhea 27689; KEGG R00330; MetaNetX MNXR96119

33. Nucleoside-Diphosphate Kinase (ATP:UDP), EC 2.7.4.6
   ATP + UDP <-> ADP + UTP  (cytoplasm)
   Rhea 25101; KEGG R00156; MetaNetX MNXR101935

34. CTP Synthase (NH3), EC 6.3.4.2
   ATP + Ammonium + UTP -> ADP + CTP + 2 H+ + phosphate  (cytoplasm)
   Genes: PTSHG_RS08255
   Rhea 16600; KEGG R00571; MetaNetX MNXR96944

35. UTPcytidine 5-phosphotransferase, EC 2.7.1.48
   Cytidine + UTP -> CMP + H+ + UDP  (cytoplasm)
   Genes: PTSHG_RS04430
   MetaNetX MNXR73672

36. ribonucleoside-triphosphate reductase (UTP), EC 1.17.4.2
   Reduced thioredoxin + UTP -> dUTP + H2O + Oxidized thioredoxin  (cytoplasm)
   Genes: PTSHG_RS08320
   KEGG R02023; MetaNetX MNXR104079

37. Nucleoside-Diphosphate Kinase (ATP:dUDP), EC 2.7.4.6
   ATP + dUDP <-> ADP + dUTP  (cytoplasm)
   Rhea 28585; KEGG R02331; MetaNetX MNXR101938

38. Purine-Nucleoside Phosphorylase (Adenosine), EC 2.4.2.1
   Adenosine + phosphate <-> Adenine + alpha-D-Ribose 1-phosphate  (cytoplasm)
   Genes: PTSHG_RS00245
   Rhea 27645; KEGG R01561; MetaNetX MNXR103343

39. Purine-Nucleoside Phosphorylase (Xanthosine), EC 2.4.2.-, 2.4.2.1
   phosphate + xanthosine <-> alpha-D-Ribose 1-phosphate + Xanthine  (cytoplasm)
   Genes: PTSHG_RS00245
   Rhea 27641; KEGG R02297; MetaNetX MNXR103349

40. Ribonucleoside-Diphosphate Reductase (ADP), EC 1.17.4.1
   ADP + Reduced thioredoxin -> dADP + H2O + Oxidized thioredoxin  (cytoplasm)
   Genes: PTSHG_RS07250 or PTSHG_RS07245
   KEGG R02017; MetaNetX MNXR104060

41. Ribonucleoside-Diphosphate Reductase (GDP), EC 1.17.4.1
   GDP + Reduced thioredoxin -> dGDP + H2O + Oxidized thioredoxin  (cytoplasm)
   Genes: PTSHG_RS07250 or PTSHG_RS07245
   KEGG R02019; MetaNetX MNXR104062

42. Ribonucleoside-Diphosphate Reductase (UDP), EC 1.17.4.1
   Reduced thioredoxin + UDP -> dUDP + H2O + Oxidized thioredoxin  (cytoplasm)
   Genes: PTSHG_RS07250 or PTSHG_RS07245
   KEGG R02018; MetaNetX MNXR104066

43. ribonucleoside-triphosphate reductase (ATP), EC 1.17.4.2
   ATP + Reduced thioredoxin -> dATP + H2O + Oxidized thioredoxin  (cytoplasm)
   Genes: PTSHG_RS08320
   KEGG R02014; MetaNetX MNXR104070

44. ribonucleoside-triphosphate reductase (GTP), EC 1.17.4.2
   GTP + Reduced thioredoxin -> dGTP + H2O + Oxidized thioredoxin  (cytoplasm)
   Genes: PTSHG_RS08320
   KEGG R02020; MetaNetX MNXR104073

45. Thymidine Kinase (ATP:Thymidine), EC 2.7.1.145, 2.7.1.21
   ATP + Thymidine -> ADP + dTMP + H+  (cytoplasm)
   Genes: PTSHG_RS02535
   KEGG R01567; MetaNetX MNXR104885

46. DTMP Kinase, EC 2.7.4.12, 2.7.4.13, 2.7.4.9
   ATP + dTMP -> ADP + dTDP  (cytoplasm)
   Genes: PTSHG_RS08795
   Rhea 13520; KEGG R02094; MetaNetX MNXR97804

47. Nucleoside-Diphosphate Kinase (ATP:dTDP), EC 2.7.4.6
   ATP + dTDP <-> ADP + dTTP  (cytoplasm)
   Rhea 27685; KEGG R02093; MetaNetX MNXR101937

48. UMP Kinase, EC 2.7.4.14, 2.7.4.22, 2.7.4.4
   ATP + UMP <-> ADP + UDP  (cytoplasm)
   KEGG R00158; MetaNetX MNXR105118

49. Xanthosine hydrolase, EC 3.2.2.8
   H2O + xanthosine -> D-ribose + Xanthine  (cytoplasm)
   Genes: PTSHG_RS03625
   MetaNetX MNXR70077

Genes: PTSHG_RS06205, PTSHG_RS05580, PTSHG_RS02810, PTSHG_RS00240, PTSHG_RS08255, PTSHG_RS04430, PTSHG_RS00285, PTSHG_RS06275, PTSHG_RS02660, PTSHG_RS04030, PTSHG_RS08795, PTSHG_RS02535, PTSHG_RS00245, PTSHG_RS00250, PTSHG_RS05135, PTSHG_RS03625, PTSHG_RS00315, PTSHG_RS00635, PTSHG_RS07250, PTSHG_RS07245, PTSHG_RS08320

Subsystem: Nucleotide interconversion